Organism: Arabidopsis thaliana Ler
Source: LerCyc enzyme list, placed on PMN pathways by enzyme name (computationally predicted pathway/genome database)

Reactions in order:
1. coenzyme A + a [pyruvate dehydrogenase E2 protein] N6-S-acetyldihydrolipoyl-L-lysine => acetyl-CoA + a [pyruvate dehydrogenase E2 protein] N6-dihydrolipoyl-L-lysine (EC 2.3.1.12)
   enzyme: lipoate acetyltransferase, encoded by GENE-AXX17_AT1G48680, GENE-AXX17_AT3G14420, GENE-AXX17_AT1G35370, GENE-AXX17_AT3G46630, GENE-AXX17_AT3G27940
   follows step 3
2. a [pyruvate dehydrogenase E2 protein] N6-dihydrolipoyl-L-lysine + NAD+ => a [pyruvate dehydrogenase E2 protein] N6-lipoyl-L-lysine + NADH + H+ (EC 1.8.1.4)
   enzyme: dihydrolipoamide dehydrogenase, encoded by GENE-AXX17_AT1G42080, GENE-AXX17_AT4G18960, GENE-AXX17_AT3G18170, GENE-AXX17_AT3G17830
3. pyruvate + a [pyruvate dehydrogenase E2 protein] N6-lipoyl-L-lysine + H+ => a [pyruvate dehydrogenase E2 protein] N6-S-acetyldihydrolipoyl-L-lysine + CO2 (EC 1.2.4.1)
   enzyme: pyruvate:[dihydrolipoyllysine-residue acetyltransferase]-lipoyllysine 2-oxidoreductase, encoded by GENE-AXX17_AT1G00090, GENE-AXX17_AT5G49650, GENE-AXX17_AT1G30520, GENE-AXX17_AT1G53000, GENE-AXX17_AT1G25400, GENE-AXX17_AT2G31140

Genes (15): GENE-AXX17_AT1G48680, GENE-AXX17_AT3G14420, GENE-AXX17_AT1G35370, GENE-AXX17_AT3G46630, GENE-AXX17_AT3G27940, GENE-AXX17_AT1G42080, GENE-AXX17_AT4G18960, GENE-AXX17_AT3G18170, GENE-AXX17_AT3G17830, GENE-AXX17_AT1G00090, GENE-AXX17_AT5G49650, GENE-AXX17_AT1G30520, GENE-AXX17_AT1G53000, GENE-AXX17_AT1G25400, GENE-AXX17_AT2G31140

This is the pathway pyruvate decarboxylation to acetyl CoA

Identifier: PYRUVDEHYD-PWY
Synonyms: pyruvate dehydrogenase complex; acetyl-CoA biosynthesis I (pyruvate dehydrogenase complex); pyruvic acid decarboxylation to acetyl CoA; pyruvate dehydrogenase system
Pathway class: Acetyl-CoA Biosynthesis; Carboxylic Acid Degradation
Part of: superpathway of acetyl-CoA biosynthesis; superpathway of cytosolic glycolysis (plants), pyruvate dehydrogenase and TCA cycle
Linked pathways: pyruvate -> Glycolysis; acetyl-CoA -> TCA cycle
Evidence in the reference record: experimental

Summary (from the reference record of this pathway):
General Information: 2-Oxo acid dehydrogenase complexes convert 2-oxo acids to the corresponding acyl-CoA derivatives in an irreversible reaction. Five members of this family are known at present, including the pyruvate dehydrogenase complex, the 2-oxoglutarate dehydrogenase complex, the branched-chain α-keto acid dehydrogenase complex, the glycine dehydrogenase complex, and the acetoin dehydrogenase complex. The 2-oxo acid dehydrogenase complexes share a common structure. They consist of three main components, namely a 2-oxo acid dehydrogenase (E1), a dihydrolipoamide acyltransferase (E2), and dihydrolipoamide dehydrogenase (E3). Plants have two forms of pyruvate dehydrogenase complex, one in the plastid and the other in the mitochondrion. The two complexes have distinct physiological roles. The plastid pyruvate dehydrogenase complex provides the main acetyl-CoA source for de novo fatty acid biosynthesis (fatty acid biosynthesis initiation I). The mitochondrial complex provides acetyl-CoA for the TCA cycle II (plants and fungi) cycle and NADH for oxidative phosphorylation. Both complexes are feedback inhibited by acetyl-CoA and NADH. However the two complexes differ in other aspects of enzyme characteristics. The mitochondrial complex but not the plastid one is regulated by phosphorylation. The plastid complex requires higher Mg2+ concentration and more alkaline pH for maximal enzyme activity [PMID 12631264].
